# Glycosphingolipid biosynthesis - globo and isoglobo series - Nanorana parkeri (Xizang Plateau frog)
KEGG pathway npr00603
Organism: Nanorana parkeri (Xizang Plateau frog) (Eukaryotes > Animals > Amphibians > Anura)
Derived from the reference map by orthology, which does not show that the pathway is active here.
Class: Metabolism > Glycan biosynthesis and metabolism

[Reactions]
* Lactosylceramide => Globotriaosylceramide. UDP-D-galactose + Lactosylceramide <=> UDP + Globotriaosylceramide (R05960, EC 2.4.1.228). Catalysed by lactosylceramide 4-alpha-galactosyltransferase: A4GALT (108804610).
* Globotriaosylceramide => Lactosylceramide. H2O + Globotriaosylceramide <=> D-Galactose + Lactosylceramide (R05961, EC 3.2.1.22). Catalysed by alpha-galactosidase: GLA (108805024).
* Globoside => Globotriaosylceramide. H2O + Globoside <=> N-Acetyl-D-galactosamine + Globotriaosylceramide (R05963, EC 3.2.1.52). Catalysed by hexosaminidase: HEXB (108802148).
* (Gal)4 (GalNAc)1 (Glc)1 (GlcNAc)1 (Cer)1 => (Gal)4 (GalNAc)1 (Glc)1 (GlcNAc)1 (LFuc)1 (Cer)1. GDP-L-fucose + G00103 <=> GDP + G00104 (R05904, EC 2.4.1.152). Catalysed by 4-galactosyl-N-acetylglucosaminide 3-alpha-L-fucosyltransferase: FUT9 (108788910).
* Galactosylgloboside => Monosialylgalactosylgloboside. CMP-N-acetylneuraminate + Galactosylgloboside <=> CMP + Monosialylgalactosylgloboside (R05967, EC 2.4.3.2). Catalysed by beta-galactoside alpha-2,3-sialyltransferase (sialyltransferase 4A): ST3GAL1 (108792323); beta-galactoside alpha-2,3-sialyltransferase (sialyltransferase 4B): ST3GAL2 (108803388).
* Monosialylgalactosylgloboside => V3(NeuAc)2-Gb5Cer. Monosialylgalactosylgloboside + CMP-N-acetylneuraminate <=> V3(NeuAc)2-Gb5Cer + CMP (R13175, EC 2.4.3.8). Catalysed by alpha-N-acetylneuraminate alpha-2,8-sialyltransferase (sialyltransferase 8A): ST8SIA1 (108789879).
* Galactosylgloboside => Globo-H. GDP-L-fucose + Galactosylgloboside <=> GDP + Globo-H (R05968, EC 2.4.1.69). Catalysed by galactoside 2-L-fucosyltransferase 1/2: 108792625, 108792632, 108801082.
* Globo-H => Globo-A. Globo-H + UDP-N-acetyl-D-galactosamine <=> Globo-A + UDP (R13171, EC 2.4.1.40). Catalysed by histo-blood group ABO system transferase: 108793313, 108803271.
* Globo-H => Globo-B. Globo-H + UDP-D-galactose <=> Globo-B + UDP (R13172, EC 2.4.1.37). Catalysed by histo-blood group ABO system transferase: 108793313, 108803271.
* Forssman antigen => Globoside. H2O + Forssman antigen <=> N-Acetyl-D-galactosamine + Globoside (R05966, EC 3.2.1.49). Catalysed by alpha-N-acetylgalactosaminidase: NAGA (108791730).
* Globoside => IV4-alpha-Gal-Gb4Cer. UDP-D-galactose + Globoside <=> UDP + IV4-alpha-Gal-Gb4Cer (R11376, EC 2.4.1.228). Catalysed by lactosylceramide 4-alpha-galactosyltransferase: A4GALT.
* NORint => NOR2 antigen. UDP-D-galactose + NORint <=> UDP + NOR2 antigen (R11377, EC 2.4.1.228). Catalysed by lactosylceramide 4-alpha-galactosyltransferase: A4GALT.
